# Glycolysis / Gluconeogenesis - Thermacetogenium phaeum
KEGG pathway tpz00010
Organism: Thermacetogenium phaeum (Prokaryotes > Bacteria > Clostridia > Thermacetogenium)
Genes are placed on KEGG's reference pathway by orthology. The organism may not use every step.
Class: Metabolism > Carbohydrate metabolism

Glycolysis (Embden-Meyerhof pathway), glucose => pyruvate (module M00001, complete in this genome)
1. alpha-D-Glucose => alpha-D-Glucose 6-phosphate. ATP + alpha-D-Glucose <=> ADP + alpha-D-Glucose 6-phosphate (R01786, EC 2.7.1.2). Catalysed by glucokinase: glkA (Tph_c06680).
2. alpha-D-Glucose 6-phosphate <=> D-Fructose 6-phosphate (R13199, EC 5.3.1.9). Catalysed by glucose-6-phosphate isomerase: pgi (Tph_c06670).
3. D-Fructose 6-phosphate => D-Fructose 1,6-bisphosphate. ATP + D-Fructose 6-phosphate <=> ADP + D-Fructose 1,6-bisphosphate (R00756, EC 2.7.1.11). Catalysed by 6-phosphofructokinase 1: pfkA (Tph_c09380).
4. D-Fructose 1,6-bisphosphate <=> Glycerone phosphate + D-Glyceraldehyde 3-phosphate (R01068, EC 4.1.2.13). Catalysed by fructose 1,6-bisphosphate aldolase/phosphatase: Tph_c05320; fructose-bisphosphate aldolase, class II: fba (Tph_c27830).
5. Glycerone phosphate <=> D-Glyceraldehyde 3-phosphate. D-Glyceraldehyde 3-phosphate <=> Glycerone phosphate (R01015, EC 5.3.1.1). Catalysed by triosephosphate isomerase (TIM): tpiA (Tph_c06760).
6. D-Glyceraldehyde 3-phosphate <=> 3-Phospho-D-glyceroyl phosphate. D-Glyceraldehyde 3-phosphate + Orthophosphate + NAD+ <=> 3-Phospho-D-glyceroyl phosphate + NADH + H+ (R01061, EC 1.2.1.12). Catalysed by glyceraldehyde 3-phosphate dehydrogenase (phosphorylating): gap (Tph_c06740).
7. 3-Phospho-D-glyceroyl phosphate <=> 3-Phospho-D-glycerate. ATP + 3-Phospho-D-glycerate <=> ADP + 3-Phospho-D-glyceroyl phosphate (R01512, EC 2.7.2.3). Catalysed by phosphoglycerate kinase: pgk (Tph_c06750).
8. 3-Phospho-D-glycerate <=> 2-Phospho-D-glycerate. 2-Phospho-D-glycerate <=> 3-Phospho-D-glycerate (R01518, EC 5.4.2.12). Catalysed by 2,3-bisphosphoglycerate-independent phosphoglycerate mutase: gpmI (Tph_c06770).
9. 2-Phospho-D-glycerate <=> Phosphoenolpyruvate. 2-Phospho-D-glycerate <=> Phosphoenolpyruvate + H2O (R00658, EC 4.2.1.11). Catalysed by enolase 1/2/3: eno (Tph_c06780).
10. Phosphoenolpyruvate => Pyruvate. ATP + Pyruvate <=> ADP + Phosphoenolpyruvate (R00200, EC 2.7.1.40). Catalysed by pyruvate kinase: pyk (Tph_c09390).

Further reactions
* D-Fructose 1,6-bisphosphate => D-Fructose 6-phosphate. D-Fructose 1,6-bisphosphate + H2O <=> D-Fructose 6-phosphate + Orthophosphate (R00762, EC 3.1.3.11). Catalysed by fructose 1,6-bisphosphate aldolase/phosphatase: Tph_c05320.
* Pyruvate <=> Acetyl-CoA. 2 Reduced ferredoxin + Acetyl-CoA + CO2 + 2 H+ <=> 2 Oxidized ferredoxin + Pyruvate + CoA (R01196, EC 1.2.7.11). Catalysed by 2-oxoglutarate/2-oxoacid ferredoxin oxidoreductase subunit alpha: korA1 (Tph_c23870), korA2 (Tph_c28900); 2-oxoglutarate/2-oxoacid ferredoxin oxidoreductase subunit beta: vorA1 (Tph_c23860), vorA2 (Tph_c28890).
* [Dihydrolipoyllysine-residue acetyltransferase] S-acetyldihydrolipoyllysine <=> Acetyl-CoA + Enzyme N6-(dihydrolipoyl)lysine. Acetyl-CoA + Enzyme N6-(dihydrolipoyl)lysine <=> CoA + [Dihydrolipoyllysine-residue acetyltransferase] S-acetyldihydrolipoyllysine (R02569, EC 2.3.1.12). Catalysed by pyruvate dehydrogenase E2 component (dihydrolipoyllysine-residue acetyltransferase): acoC (Tph_c19620).
* Enzyme N6-(dihydrolipoyl)lysine <=> Enzyme N6-(lipoyl)lysine. Enzyme N6-(dihydrolipoyl)lysine + NAD+ <=> Enzyme N6-(lipoyl)lysine + NADH + H+ (R07618, EC 1.8.1.4). Catalysed by dihydrolipoyl dehydrogenase: lpd (Tph_c17180).
* beta-D-Glucose => beta-D-Glucose 6-phosphate. ATP + beta-D-Glucose <=> ADP + beta-D-Glucose 6-phosphate (R01600, EC 2.7.1.2). Catalysed by glucokinase: glkA.
* alpha-D-Glucose 6-phosphate <=> beta-D-Glucose 6-phosphate (R02739, EC 5.3.1.9). Catalysed by glucose-6-phosphate isomerase: pgi.
* alpha-D-Glucose 6-phosphate <=> beta-D-Fructose 6-phosphate (R02740, EC 5.3.1.9). Catalysed by glucose-6-phosphate isomerase: pgi.
* Pyruvate <=> Phosphoenolpyruvate. ATP + Pyruvate + Orthophosphate <=> AMP + Phosphoenolpyruvate + Diphosphate (R00206, EC 2.7.9.1). Catalysed by pyruvate, orthophosphate dikinase: ppdK (Tph_c05800).
* Acetaldehyde <=> Acetate. Acetaldehyde + NAD+ + H2O <=> Acetate + NADH + H+ (R00710, EC 1.2.1.3). Catalysed by aldehyde dehydrogenase (NAD+): aldA (Tph_c21630).
* D-Glucose 1-phosphate <=> alpha-D-Glucose 6-phosphate (R00959, EC 5.4.2.2). Catalysed by phosphomannomutase / phosphoglucomutase: manB (Tph_c29090).

Modules complete in this genome
* Glycolysis, core module involving three-carbon compounds (M00002)
* Glycolysis (Embden-Meyerhof pathway), glucose => pyruvate (M00001)
